L-methionine biosynthesis via de novo pathway in Paraburkholderia dinghuensis

Class: Amino-acid biosynthesis. Proteins placed by automatic annotation (unreviewed entries).

Sub-pathway: L-homoserine from L-aspartate
Step 1 of 3: aspartate kinase (EC 2.7.2.4). Genes: D1Y85_07115 (A0A3N6P330)
  L-aspartate + ATP = 4-phospho-L-aspartate + ADP [RHEA:23776]
Step 2 of 3: aspartate-semialdehyde dehydrogenase (EC 1.2.1.11). Genes: asd (D1Y85_13550, A0A3N6MUR2)
  L-aspartate 4-semialdehyde + phosphate + NADP(+) = 4-phospho-L-aspartate + NADPH + H(+) [RHEA:24284]

Sub-pathway: O-succinyl-L-homoserine from L-homoserine
Step 1 of 1: homoserine O-succinyltransferase (EC 2.3.1.46). Genes: metXS (D1Y85_20495, A0A3N6N6N7)
  L-homoserine + succinyl-CoA = O-succinyl-L-homoserine + CoA [RHEA:22008]

Sub-pathway: L-homocysteine from O-succinyl-L-homoserine
Step 1 of 1. Genes: metZ (D1Y85_13610, A0A3N6NBC8)
  O-succinyl-L-homoserine + hydrogen sulfide = L-homocysteine + succinate [RHEA:27826]

Sub-pathway: L-methionine from L-homocysteine (MetE route)
Step 1 of 1: 5-methyltetrahydropteroyltriglutamate--homocysteine S-methyltransferase (EC 2.1.1.14). Genes: metE (D1Y85_02335, A0A3N6N1F1)
  5-methyltetrahydropteroyltri-L-glutamate + L-homocysteine = tetrahydropteroyltri-L-glutamate + L-methionine [RHEA:21196]

Sub-pathway: L-methionine from L-homocysteine (MetH route)
Step 1 of 1: methionine synthase (EC 2.1.1.13). Genes: D1Y85_17605 (A0A3N6MLM1)
  (6S)-5-methyl-5,6,7,8-tetrahydrofolate + L-homocysteine = (6S)-5,6,7,8-tetrahydrofolate + L-methionine [RHEA:11172]

Not placed at a step:
Other members. Genes: D1Y85_08585 (A0A3N6NEI6)
